Pathway: Novobiocin biosynthesis - Methanotorris igneus
KEGG pathway mig00401
Organism: Methanotorris igneus (Prokaryotes > Archaea > Methanobacteriota > Methanotorris)
Derived from the reference map by orthology, which does not show that the pathway is active here.
Only part of this genome's gene assignments is listed here.
Class: Metabolism > Biosynthesis of other secondary metabolites

Reactions
- L-Tyrosine <=> 3-(4-Hydroxyphenyl)pyruvate. L-Tyrosine + 2-Oxoglutarate <=> 3-(4-Hydroxyphenyl)pyruvate + L-Glutamate (R00734, EC 2.6.1.1, 2.6.1.9). Catalysed by aspartate aminotransferase: Metig_0044; histidinol-phosphate aminotransferase: Metig_1434.
